# beta-Lactam resistance - Methylophaga thalassica
KEGG pathway mtha01501
Organism: Methylophaga thalassica (Prokaryotes > Bacteria > other Gammaproteobacteria > Methylophaga)
Derived from the reference map by orthology, which does not show that the pathway is active here.
Class: Human Diseases > Drug resistance: antimicrobial

[Interactions and regulation (reference wiring, genes placed by orthology)]
  VSX76_16275 [acrR] represses expression of VSX76_02620 [acrA]/VSX76_13950 [acrA]/VSX76_16280 [acrA], VSX76_02625 [acrB]/VSX76_13945 [acrB]/VSX76_16285 [acrB] and VSX76_06620 [oprM]/VSX76_08985 [oprM]/VSX76_16290 [oprM].
  VSX76_16340 [adeS] indirectly activates VSX76_16330 [adeA] and VSX76_16325 [adeB].
  bla inhibits beta-Lactam antibiotics.
  beta-Lactam antibiotics inhibits VSX76_16065 [mrcA], mrdA, VSX76_05315 [ftsI] and the complex of VSX76_02625 [acrB] group (VSX76_02625 [acrB], VSX76_13945 [acrB], VSX76_16285 [acrB], VSX76_16325 [adeB]) + VSX76_02620 [acrA] group (VSX76_02620 [acrA], VSX76_13950 [acrA], VSX76_16280 [acrA], VSX76_16330 [adeA]) + VSX76_14480 [tolC] group (VSX76_14480 [tolC], VSX76_06620 [oprM], VSX76_08985 [oprM], VSX76_16290 [oprM]).
  beta-Lactam antibiotics indirectly activates VSX76_03825 [ampG].
  VSX76_03825 [ampG] indirectly activates nagZ.
  VSX76_16335 [adeR] indirectly activates VSX76_16330 [adeA] and VSX76_16325 [adeB].

[Genes]
  VSX76_03825: MFS transporter [K08218]
  nagZ (VSX76_07735): beta-N-acetylhexosaminidase [K01207; EC 3.2.1.52]
  bla (VSX76_11225): class A beta-lactamase [K17836; EC 3.5.2.6]
  VSX76_16275: TetR/AcrR family transcriptional regulator [K18136]
  VSX76_02620: efflux RND transporter periplasmic adaptor subunit [K03585]
  VSX76_13950: efflux RND transporter periplasmic adaptor subunit [K03585]
  VSX76_16280: efflux RND transporter periplasmic adaptor subunit [K03585]
  VSX76_02625: efflux RND transporter permease subunit [K18138]
  VSX76_13945: efflux RND transporter permease subunit [K18138]
  VSX76_16285: efflux RND transporter permease subunit [K18138]
  VSX76_06620: TolC family protein [K18139]
  VSX76_08985: efflux transporter outer membrane subunit [K18139]
  VSX76_16290: efflux transporter outer membrane subunit [K18139]
  VSX76_16340: ATP-binding protein [K18143; EC 2.7.13.3]
  VSX76_16335: response regulator [K18144]
  VSX76_16330: efflux RND transporter periplasmic adaptor subunit [K18145]
  VSX76_16325: multidrug efflux RND transporter permease subunit [K18146]
  VSX76_14480: TolC family outer membrane protein [K12340]
  VSX76_16065: penicillin-binding protein 1A [K05366; EC 2.4.99.28, 3.4.16.4]
  mrdA (VSX76_12990): penicillin-binding protein 2 [K05515; EC 3.4.16.4]
  VSX76_05315: penicillin-binding transpeptidase domain-containing protein [K03587; EC 3.4.16.4]

[Modules complete in this genome]
  Multidrug resistance, efflux pump AdeABC (M00649)
